Pathway: Glycolysis / Gluconeogenesis - Bradyrhizobium septentrionale
KEGG pathway bsep00010
Organism: Bradyrhizobium septentrionale (Prokaryotes > Bacteria > Alphaproteobacteria > Bradyrhizobium)
Genes are placed on KEGG's reference pathway by orthology. The organism may not use every step.
Class: Metabolism > Carbohydrate metabolism

[Glycolysis (Embden-Meyerhof pathway), glucose => pyruvate (module M00001, complete in this genome)]
(1) alpha-D-Glucose => alpha-D-Glucose 6-phosphate. Polyphosphate + alpha-D-Glucose <=> Polyphosphate + alpha-D-Glucose 6-phosphate (R02189, EC 2.7.1.63). Catalysed by polyphosphate glucokinase: HAP48_0036580.
(2) alpha-D-Glucose 6-phosphate <=> D-Fructose 6-phosphate (R13199, EC 5.3.1.9). Catalysed by transaldolase / glucose-6-phosphate isomerase: HAP48_0003710.
(3) D-Fructose 6-phosphate => D-Fructose 1,6-bisphosphate. ATP + D-Fructose 6-phosphate <=> ADP + D-Fructose 1,6-bisphosphate (R00756, EC 2.7.1.11). Catalysed by ATP-dependent phosphofructokinase / diphosphate-dependent phosphofructokinase: HAP48_0029355.
(4) D-Fructose 1,6-bisphosphate <=> Glycerone phosphate + D-Glyceraldehyde 3-phosphate (R01068, EC 4.1.2.13). Catalysed by fructose 1,6-bisphosphate aldolase/phosphatase: HAP48_0029360; fructose-bisphosphate aldolase, class I: HAP48_0020675; fructose-bisphosphate aldolase, class II: fba (HAP48_0020680), fba (HAP48_0032230).
(5) Glycerone phosphate <=> D-Glyceraldehyde 3-phosphate. D-Glyceraldehyde 3-phosphate <=> Glycerone phosphate (R01015, EC 5.3.1.1). Catalysed by triosephosphate isomerase (TIM): tpiA (HAP48_0040195).
(6) D-Glyceraldehyde 3-phosphate <=> 3-Phospho-D-glyceroyl phosphate. D-Glyceraldehyde 3-phosphate + Orthophosphate + NAD+ <=> 3-Phospho-D-glyceroyl phosphate + NADH + H+ (R01061, EC 1.2.1.12). Catalysed by glyceraldehyde 3-phosphate dehydrogenase (phosphorylating): gap (HAP48_0020690).
(7) 3-Phospho-D-glyceroyl phosphate <=> 3-Phospho-D-glycerate. ATP + 3-Phospho-D-glycerate <=> ADP + 3-Phospho-D-glyceroyl phosphate (R01512, EC 2.7.2.3). Catalysed by phosphoglycerate kinase: HAP48_0020685.
(8) 3-Phospho-D-glycerate <=> 2-Phospho-D-glycerate. 2-Phospho-D-glycerate <=> 3-Phospho-D-glycerate (R01518, EC 5.4.2.11). Catalysed by 2,3-bisphosphoglycerate-dependent phosphoglycerate mutase: HAP48_0015675.
(9) 2-Phospho-D-glycerate <=> Phosphoenolpyruvate. 2-Phospho-D-glycerate <=> Phosphoenolpyruvate + H2O (R00658, EC 4.2.1.11). Catalysed by enolase 1/2/3: eno (HAP48_0040100).
(10) Phosphoenolpyruvate => Pyruvate. ATP + Pyruvate <=> ADP + Phosphoenolpyruvate (R00200, EC 2.7.1.40). Catalysed by pyruvate kinase: pyk (HAP48_0007855), pyk (HAP48_0009395).

[Gluconeogenesis, oxaloacetate => fructose-6P (module M00003, complete in this genome)]
(1) Oxaloacetate => Phosphoenolpyruvate. ATP + Oxaloacetate <=> ADP + Phosphoenolpyruvate + CO2 (R00341, EC 4.1.1.49). Catalysed by phosphoenolpyruvate carboxykinase (ATP): HAP48_0012215, HAP48_0048590.
(2) Phosphoenolpyruvate <=> 2-Phospho-D-glycerate. Reaction R00658 (eno), as in step 9 of module M00001.
(3) 2-Phospho-D-glycerate <=> 3-Phospho-D-glycerate. Reaction R01518 (HAP48_0015675), as in step 8 of module M00001.
(4) 3-Phospho-D-glycerate <=> 3-Phospho-D-glyceroyl phosphate. Reaction R01512 (HAP48_0020685), as in step 7 of module M00001.
(5) 3-Phospho-D-glyceroyl phosphate <=> D-Glyceraldehyde 3-phosphate. Reaction R01061 (gap), as in step 6 of module M00001.
(6) D-Glyceraldehyde 3-phosphate <=> Glycerone phosphate. Reaction R01015 (tpiA), as in step 5 of module M00001.
(7) Glycerone phosphate + D-Glyceraldehyde 3-phosphate <=> D-Fructose 1,6-bisphosphate. Reaction R01068 (HAP48_0029360, HAP48_0020675, fba), as in step 4 of module M00001.
(8) D-Fructose 1,6-bisphosphate => D-Fructose 6-phosphate. D-Fructose 1,6-bisphosphate + H2O <=> D-Fructose 6-phosphate + Orthophosphate (R00762, EC 3.1.3.11). Catalysed by fructose 1,6-bisphosphate aldolase/phosphatase: HAP48_0029360; fructose-1,6-bisphosphatase I: HAP48_0032215; fructose-1,6-bisphosphatase II / sedoheptulose-1,7-bisphosphatase: glpX (HAP48_0037135).

[Pyruvate oxidation, pyruvate => acetyl-CoA (module M00307, complete in this genome)]
(1) Pyruvate + Thiamin diphosphate => 2-(alpha-Hydroxyethyl)thiamine diphosphate. Pyruvate + Thiamin diphosphate <=> 2-(alpha-Hydroxyethyl)thiamine diphosphate + CO2 (R00014, EC 1.2.4.1). Catalysed by pyruvate dehydrogenase E1 component subunit alpha: pdhA (HAP48_0040075); pyruvate dehydrogenase E1 component subunit beta: HAP48_0040070; pyruvate dehydrogenase E1 component: aceE (HAP48_0008210), HAP48_0029995.
(2) 2-(alpha-Hydroxyethyl)thiamine diphosphate + Enzyme N6-(lipoyl)lysine <=> [Dihydrolipoyllysine-residue acetyltransferase] S-acetyldihydrolipoyllysine + Thiamin diphosphate (R03270, EC 1.2.4.1). Catalysed by pyruvate dehydrogenase E1 component subunit alpha: pdhA; pyruvate dehydrogenase E1 component subunit beta: HAP48_0040070; pyruvate dehydrogenase E1 component: aceE, HAP48_0029995.
(3) [Dihydrolipoyllysine-residue acetyltransferase] S-acetyldihydrolipoyllysine <=> Acetyl-CoA + Enzyme N6-(dihydrolipoyl)lysine. Acetyl-CoA + Enzyme N6-(dihydrolipoyl)lysine <=> CoA + [Dihydrolipoyllysine-residue acetyltransferase] S-acetyldihydrolipoyllysine (R02569, EC 2.3.1.12). Catalysed by pyruvate dehydrogenase E2 component (dihydrolipoyllysine-residue acetyltransferase): HAP48_0008205, HAP48_0040060.
  Alternative to steps 1-3: Pyruvate => Acetyl-CoA. Pyruvate + CoA + NAD+ <=> Acetyl-CoA + CO2 + NADH + H+ (R00209, EC 1.2.1.104). Catalysed by pyruvate dehydrogenase E1 component subunit alpha: pdhA; pyruvate dehydrogenase E1 component subunit beta: HAP48_0040070; pyruvate dehydrogenase E1 component: aceE, HAP48_0029995; dihydrolipoyl dehydrogenase: lpdA (HAP48_0008200), lpdA (HAP48_0014150), lpdA (HAP48_0040045); pyruvate dehydrogenase E2 component (dihydrolipoyllysine-residue acetyltransferase): HAP48_0008205, HAP48_0040060. Alternatively: 2 Reduced ferredoxin + Acetyl-CoA + CO2 + 2 H+ <=> 2 Oxidized ferredoxin + Pyruvate + CoA (R01196, EC 1.2.7.11). Catalysed by 2-oxoglutarate/2-oxoacid ferredoxin oxidoreductase subunit alpha: HAP48_0003665; 2-oxoglutarate/2-oxoacid ferredoxin oxidoreductase subunit beta: HAP48_0003670.
(4) Enzyme N6-(dihydrolipoyl)lysine <=> Enzyme N6-(lipoyl)lysine. Enzyme N6-(dihydrolipoyl)lysine + NAD+ <=> Enzyme N6-(lipoyl)lysine + NADH + H+ (R07618, EC 1.8.1.4). Catalysed by dihydrolipoyl dehydrogenase: lpdA.

[Further reactions]
  alpha-D-Glucose <=> beta-D-Glucose (R01602, EC 5.1.3.3). Catalysed by aldose 1-epimerase: HAP48_0007385.
  beta-D-Glucose => beta-D-Glucose 6-phosphate. Polyphosphate + beta-D-Glucose <=> Polyphosphate + beta-D-Glucose 6-phosphate (R02187, EC 2.7.1.63). Catalysed by polyphosphate glucokinase: HAP48_0036580.
  alpha-D-Glucose 6-phosphate <=> beta-D-Glucose 6-phosphate (R02739, EC 5.3.1.9). Catalysed by transaldolase / glucose-6-phosphate isomerase: HAP48_0003710.
  alpha-D-Glucose 6-phosphate <=> beta-D-Fructose 6-phosphate (R02740, EC 5.3.1.9). Catalysed by transaldolase / glucose-6-phosphate isomerase: HAP48_0003710.
  D-Fructose 6-phosphate <=> D-Fructose 1,6-bisphosphate. Diphosphate + D-Fructose 6-phosphate <=> Orthophosphate + D-Fructose 1,6-bisphosphate (R00764, EC 2.7.1.90). Catalysed by ATP-dependent phosphofructokinase / diphosphate-dependent phosphofructokinase: HAP48_0029355.
  Pyruvate <=> Phosphoenolpyruvate. ATP + Pyruvate + Orthophosphate <=> AMP + Phosphoenolpyruvate + Diphosphate (R00206, EC 2.7.9.1). Catalysed by pyruvate, orthophosphate dikinase: ppdK (HAP48_0003385), HAP48_0048910.
  Acetate => Acetyl-CoA. ATP + Acetate + CoA <=> AMP + Diphosphate + Acetyl-CoA (R00235, EC 6.2.1.1). Catalysed by acetyl-CoA synthetase: acs (HAP48_0014935), HAP48_0022675, HAP48_0034815, acs (HAP48_0048520).
  Acetaldehyde <=> Acetate. Acetaldehyde + NAD+ + H2O <=> Acetate + NADH + H+ (R00710, EC 1.2.1.3). Catalysed by aldehyde dehydrogenase (NAD+): HAP48_0021510, HAP48_0029930, HAP48_0030000, HAP48_0033185.
  Acetaldehyde <=> Acetate. Acetaldehyde + NADP+ + H2O <=> Acetate + NADPH + H+ (R00711, EC 1.2.1.-). Catalysed by aldehyde dehydrogenase: HAP48_0045775.
  Ethanol <=> Acetaldehyde. Ethanol + NAD+ <=> Acetaldehyde + NADH + H+ (R00754, EC 1.1.1.1). Catalysed by alcohol dehydrogenase: HAP48_0029830, HAP48_0014340; S-(hydroxymethyl)glutathione dehydrogenase / alcohol dehydrogenase: HAP48_0018750, HAP48_0048220; alcohol dehydrogenase, propanol-preferring: HAP48_0001710, HAP48_0027425, HAP48_0029830, HAP48_0036035.
  D-Glucose 1-phosphate => alpha-D-Glucose. D-Glucose 1-phosphate + H2O <=> alpha-D-Glucose + Orthophosphate (R00947, EC 3.1.3.10). Catalysed by glucose-1-phosphatase: HAP48_0040320.
  D-Glucose 1-phosphate <=> alpha-D-Glucose 6-phosphate (R00959, EC 5.4.2.2). Catalysed by phosphoglucomutase: pgm (HAP48_0025395); phosphomannomutase / phosphoglucomutase: HAP48_0012820.
  Ethanol <=> Acetaldehyde. Ethanol + 2 Ferricytochrome c <=> 2 Ferrocytochrome c + Acetaldehyde + 2 H+ (R05198, EC 1.1.2.8). Catalysed by alcohol dehydrogenase (cytochrome c): HAP48_0044200, HAP48_0048365.

[Modules complete in this genome]
  Glycolysis, core module involving three-carbon compounds (M00002)
  Gluconeogenesis, oxaloacetate => fructose-6P (M00003)
  Glycolysis (Embden-Meyerhof pathway), glucose => pyruvate (M00001)
  Pyruvate oxidation, pyruvate => acetyl-CoA (M00307)
